A KEGG organism pathway
Organism: Tsukamurella pulmonis (Prokaryotes > Bacteria > Actinomycetota > Tsukamurella)
Derived from the reference map by orthology, which does not show that the pathway is active here.

Reaction sequence 1:
1. Phosphatidate => CDP-diacylglycerol. CTP + Phosphatidate <=> Diphosphate + CDP-diacylglycerol (R01799, EC 2.7.7.41). Catalysed by phosphatidate cytidylyltransferase: cdsA (TPB0596_29230).
2. CDP-diacylglycerol => Phosphatidylserine. CDP-diacylglycerol + L-Serine <=> CMP + Phosphatidylserine (R01800, EC 2.7.8.8). Catalysed by CDP-diacylglycerol---serine O-phosphatidyltransferase: TPB0596_40510.
3. Phosphatidylserine => Phosphatidylethanolamine. Phosphatidylserine <=> Phosphatidylethanolamine + CO2 (R02055, EC 4.1.1.65). Catalysed by phosphatidylserine decarboxylase: psd (TPB0596_40500).

Further reactions:
- Phosphatidylcholine => Choline phosphate + 1,2-Diacyl-sn-glycerol. Phosphatidylcholine + H2O <=> 1,2-Diacyl-sn-glycerol + Choline phosphate (R01312, EC 3.1.4.3). Catalysed by phospholipase C: TPB0596_21230.
- sn-Glycero-3-phosphocholine => sn-Glycerol 3-phosphate + Choline. sn-Glycero-3-phosphocholine + H2O <=> Choline + sn-Glycerol 3-phosphate (R01030, EC 3.1.4.46). Catalysed by glycerophosphoryl diester phosphodiesterase: TPB0596_02120, TPB0596_25220, TPB0596_28470.
- sn-Glycerol 3-phosphate <=> Glycerone phosphate. sn-Glycerol 3-phosphate + NAD+ <=> Glycerone phosphate + NADH + H+ (R00842, EC 1.1.1.94). Catalysed by glycerol-3-phosphate dehydrogenase (NAD(P)+): gpsA (TPB0596_16370).
- 1-Acyl-sn-glycerol 3-phosphate => Phosphatidate. Phosphatidate + CoA <=> 1-Acyl-sn-glycerol 3-phosphate + Acyl-CoA (R02241, EC 2.3.1.51). Catalysed by 1-acyl-sn-glycerol-3-phosphate acyltransferase: TPB0596_13560, TPB0596_18430, TPB0596_20990, TPB0596_25780.
- sn-Glycerol 3-phosphate <=> Glycerone phosphate. sn-Glycerol 3-phosphate + NADP+ <=> Glycerone phosphate + NADPH + H+ (R00844, EC 1.1.1.94). Catalysed by glycerol-3-phosphate dehydrogenase (NAD(P)+): gpsA.
- sn-Glycerol 3-phosphate <=> Glycerone phosphate. sn-Glycerol 3-phosphate + FAD <=> Glycerone phosphate + FADH2 (R00848, EC 1.1.5.3). Catalysed by glycerol-3-phosphate dehydrogenase: glpD2 (TPB0596_12920), glpD1 (TPB0596_26400).
- Phosphatidylethanolamine => Ethanolamine phosphate + 1,2-Diacyl-sn-glycerol. Phosphatidylethanolamine + H2O <=> 1,2-Diacyl-sn-glycerol + Ethanolamine phosphate (R02052, EC 3.1.4.3). Catalysed by phospholipase C: TPB0596_21230.
- Ethanolamine <=> Acetaldehyde. Ethanolamine <=> Acetaldehyde + Ammonia (R00749, EC 4.3.1.7). Catalysed by ethanolamine ammonia-lyase large subunit: eutB (TPB0596_21080); ethanolamine ammonia-lyase small subunit: TPB0596_21090.
- sn-Glycero-3-phosphoethanolamine => Ethanolamine + sn-Glycerol 3-phosphate. sn-Glycero-3-phosphoethanolamine + H2O <=> Ethanolamine + sn-Glycerol 3-phosphate (R01470, EC 3.1.4.46). Catalysed by glycerophosphoryl diester phosphodiesterase: TPB0596_02120, TPB0596_25220, TPB0596_28470.
- CDP-diacylglycerol => Phosphatidylglycerophosphate. CDP-diacylglycerol + sn-Glycerol 3-phosphate <=> CMP + Phosphatidylglycerophosphate (R01801, EC 2.7.8.5). Catalysed by CDP-diacylglycerol---glycerol-3-phosphate 3-phosphatidyltransferase: pgsA (TPB0596_28130).
- Phosphatidylglycerol => 1,2-Diacyl-sn-glycerol + 1,2-Diacyl-sn-glycerol. Phosphatidylglycerol + H2O <=> 1,2-Diacyl-sn-glycerol + sn-Glycerol 3-phosphate (R02027, EC 3.1.4.3). Catalysed by phospholipase C: TPB0596_21230.
- CDP-diacylglycerol + Phosphatidylglycerol => Cardiolipin. Phosphatidylglycerol + CDP-diacylglycerol <=> Cardiolipin + CMP (R02030, EC 2.7.8.41). Catalysed by cardiolipin synthase (CMP-forming): TPB0596_22370.

This pathway is Glycerophospholipid metabolism - Tsukamurella pulmonis.
KEGG pathway tpul00564
Class: Metabolism > Lipid metabolism

Modules complete in this genome:
- Phosphatidylethanolamine (PE) biosynthesis, PA => PS => PE (M00093)
